Hypericibacter-adhaerens (paromita98/RECONSTRUCTION-OF-GENOME-SCALE-METABOLIC-MODEL): UDP-N-acetyl-D-glucosamine biosynthesis II
Organism: Hypericibacter adhaerens
12 reactions and 4 genes.

1. ATP:D-glucose 6-phosphotransferase, EC 2.7.1.1, 2.7.1.2
   D-Glucose + ATP -> H+ + ADP + D-glucose-6-phosphate  (cytosol)
   Genes: NZ_CP042582_1_3193276_3194184

2. D-glucose-6-phosphate aldose-ketose-isomerase, EC 5.3.1.9
   D-glucose-6-phosphate <-> D-fructose-6-phosphate  (cytosol)
   Genes: NZ_CP042582_1_1429220_1427628

3. L-glutamine:D-fructose-6-phosphate isomerase (deaminating), EC 2.6.1.16, 5.3.1.19
   L-Glutamine + D-fructose-6-phosphate <-> L-Glutamate + D-Glucosamine phosphate  (cytosol)
   Genes: NZ_CP042582_1_4080078_4078261

4. L-glutamine:D-fructose-6-phosphate isomerase (deaminating), EC 2.6.1.16, 5.3.1.19
   L-Glutamine + 6-O-phosphonato-beta-D-fructofuranose <-> L-Glutamate + D-Glucosamine phosphate  (cytosol)
   Genes: NZ_CP042582_1_4080078_4078261

5. Acetyl-CoA:D-glucosamine-6-phosphate N-acetyltransferase, EC 2.3.1.4
   Acetyl-CoA + D-Glucosamine phosphate -> H+ + CoA + N-Acetyl-D-glucosamine 6-phosphate  (cytosol)

6. N-Acetyl-D-glucosamine 1-phosphate 1,6-phosphomutase, EC 5.4.2.3, 2.7.5.2
   N-Acetyl-D-glucosamine 6-phosphate <-> N-Acetyl-D-glucosamine1-phosphate  (cytosol)

7. UTP:N-acetyl-alpha-D-glucosamine-1-phosphate uridylyltransferase, EC 2.7.7.23
   UTP + N-Acetyl-D-glucosamine1-phosphate <-> PPi + UDP-N-acetylglucosamine  (cytosol)
   Genes: NZ_CP042582_1_4081521_4080205

8. beta-D-Glucose 6-phosphate ketol-isomerase, EC 5.3.1.9
   beta-D-Glucose 6-phosphate <-> D-fructose-6-phosphate  (cytosol)
   Genes: NZ_CP042582_1_1429220_1427628

9. alpha-D-Glucose 6-phosphate ketol-isomerase, EC 5.3.1.9
   D-glucose-6-phosphate <-> beta-D-Glucose 6-phosphate  (cytosol)
   Genes: NZ_CP042582_1_1429220_1427628

10. ATP:beta-D-glucose 6-phosphotransferase, EC 2.7.1.1, 2.7.1.2
   ATP + beta-D-Glucose -> H+ + ADP + beta-D-Glucose 6-phosphate  (cytosol)
   Genes: NZ_CP042582_1_3193276_3194184

11. ATP:alpha-D-glucose 6-phosphotransferase, EC 2.7.1.1, 2.7.1.2
   ATP + ALPHA-D-GLUCOSE -> H+ + ADP + 6-O-phosphonato-alpha-D-glucopyranose  (cytosol)
   Genes: NZ_CP042582_1_3193276_3194184

12. alpha-D-Glucose 6-phosphate ketol-isomerase, EC 5.3.1.9
   6-O-phosphonato-alpha-D-glucopyranose <-> 6-O-phosphonato-beta-D-fructofuranose  (cytosol)
   Genes: NZ_CP042582_1_1429220_1427628